Regulon: OMERI12G06120 targets
Species: Oryza meridionalis
Database: PlantRegMap
Method: promoter scan with the factor's binding motif, no further support

Genes with the motif in their promoter (1074):
NCRNA_1894, OMERI11G09380, OMERI02G33090, OMERI06G09440, OMERI07G02690, OMERI06G18070, OMERI01G28050, OMERI08G10560, OMERI01G06630, OMERI09G13250, OMERI01G21640, OMERI09G05260, OMERI08G18570, OMERI01G12550, OMERI08G17890, OMERI05G19600, OMERI12G02290, OMERI03G37220, NCRNA_572, OMERI02G31480, OMERI04G06440, OMERI01G16890, OMERI11G02480, OMERI11G09980, NCRNA_205,
OMERI04G00460, OMERI07G00410, OMERI10G01120, TRNA_60, OMERI04G24360, OMERI06G23810, OMERI12G12810, OMERI07G13220, OMERI03G05480, OMERI10G14790, OMERI07G20610, OMERI08G10180, OMERI03G31020, OMERI05G19060, OMERI12G15160, OMERI06G06220, OMERI06G28110, OMERI03G26730, OMERI05G01590, OMERI12G12600, OMERI07G09250, OMERI06G01510, OMERI02G21860, OMERI02G23570, OMERI03G36320,
OMERI07G10840, OMERI08G16150, OMERI11G02750, OMERI03G36890, OMERI03G24890, OMERI02G08850, OMERI03G24390, OMERI02G12320, OMERI10G07160, OMERI03G21630, OMERI02G13470, OMERI01G01820, OMERI04G15140, OMERI08G00800, OMERI03G06390, OMERI07G11490, OMERI09G02920, OMERI07G18460, OMERI07G14200, OMERI04G14350, OMERI03G03140, OMERI01G23130, NCRNA_6767, OMERI06G20300, OMERI05G09130,
OMERI06G27680, OMERI08G18370, OMERI10G05400, OMERI01G35070, OMERI05G22410, OMERI01G05170, OMERI03G31790, OMERI06G08770, OMERI07G08930, OMERI06G02250, OMERI03G23130, OMERI01G27680, OMERI04G20490, OMERI06G07790, OMERI09G09220, OMERI05G22610, OMERI02G22700, OMERI10G12000, OMERI09G04080, OMERI01G27860, OMERI05G16720, OMERI12G11840, OMERI05G12050, OMERI03G15340, OMERI06G15790,
OMERI02G16100, OMERI08G12350, OMERI07G17410, OMERI06G07820, OMERI12G12880, NCRNA_966, OMERI01G22320, OMERI01G00530, OMERI12G08820, OMERI09G04920, OMERI05G19680, OMERI06G11200, OMERI05G11700, NCRNA_994, OMERI02G04050, TRNA_79, OMERI06G06600, OMERI04G25740, OMERI08G08760, OMERI09G14210, OMERI01G29800, OMERI08G18360, OMERI04G08360, OMERI02G25600, OMERI05G01600,
OMERI09G07440, OMERI08G14620, OMERI08G12160, OMERI06G18710, OMERI02G01620, OMERI10G00660, OMERI04G24240, OMERI05G13640, OMERI09G03220, OMERI07G14070, OMERI05G05450, OMERI06G06460, OMERI01G15700, OMERI03G31390, OMERI12G04440, OMERI09G03080, OMERI01G02360, OMERI05G15750, OMERI06G25330, OMERI01G12910, OMERI05G08910, OMERI10G08370, OMERI10G11830, OMERI01G31830, OMERI08G07720,
NCRNA_993, TRNA_171, OMERI02G34430, OMERI03G24010, OMERI01G06900, OMERI05G02390, OMERI04G08590, OMERI10G00440, OMERI02G08930, OMERI03G03070, NCRNA_982, OMERI01G18410, OMERI05G21880, OMERI07G20420, OMERI01G21880, OMERI02G00450, OMERI01G01040, OMERI05G03690, OMERI10G04090, OMERI10G09330, OMERI02G19800, OMERI04G10600, OMERI02G01610, OMERI10G10730, OMERI09G02000,
OMERI01G14000, OMERI10G04610, OMERI07G08740, OMERI05G16360, OMERI06G16510, OMERI01G21100, OMERI02G27220, OMERI06G26130, OMERI09G10110, OMERI06G10920, OMERI04G23100, OMERI11G19160, OMERI03G04020, OMERI04G06150, OMERI10G02410, OMERI10G11710, OMERI05G17700, OMERI11G00050, OMERI10G05370, OMERI08G14510, OMERI02G22800, OMERI04G18080, OMERI08G04830, OMERI12G06310, OMERI10G05450,
OMERI03G36280, OMERI04G01000, OMERI03G21760, OMERI07G09670, OMERI03G22670, OMERI11G12490, OMERI12G14170, OMERI01G19650, OMERI03G31660, OMERI04G15330, OMERI08G06610, OMERI12G01840, OMERI08G16140, OMERI03G09020, OMERI10G01220, OMERI02G35220, OMERI07G00710, OMERI10G08110, OMERI12G11560, OMERI11G07110, OMERI03G33900, TRNA_357, OMERI11G14580, OMERI01G11840, OMERI10G13080,
OMERI06G05860, OMERI02G23450, OMERI05G15680, OMERI03G13850, OMERI04G12520, OMERI07G00030, OMERI01G26010, OMERI02G25880, OMERI02G06100, OMERI05G01890, NCRNA_1191, OMERI01G36050, NCRNA_848, OMERI11G15700, OMERI06G08170, OMERI03G36170, OMERI03G15720, OMERI12G04340, OMERI06G14220, OMERI05G15970, OMERI05G08240, OMERI09G03280, OMERI01G02640, OMERI01G10210, OMERI07G13950,
NCRNA_2051, OMERI11G14590, OMERI11G01120, OMERI08G03080, OMERI09G06790, OMERI01G25810, OMERI06G19640, OMERI11G15630, OMERI05G18580, OMERI06G26510, OMERI10G09440, OMERI10G10810, OMERI05G18810, OMERI03G07500, OMERI07G20390, OMERI05G11420, OMERI12G14520, OMERI02G34370, OMERI02G30960, OMERI01G38330, OMERI12G02210, OMERI03G19290, OMERI05G16390, OMERI05G11810, OMERI05G19000,
OMERI07G10110, OMERI06G14250, OMERI02G13220, OMERI05G16300, OMERI03G16040, OMERI01G05230, OMERI06G27790, NCRNA_1165, OMERI06G09940, OMERI01G33120, OMERI08G09010, OMERI01G21850, OMERI06G02180, OMERI01G37840, OMERI04G06670, NCRNA_1034, OMERI10G07140, OMERI01G34920, OMERI11G00370, OMERI01G09190, OMERI02G24640, NCRNA_578, OMERI06G17970, OMERI06G02690, OMERI02G15200,
OMERI02G23150, OMERI09G01960, OMERI02G31650, OMERI02G24750, OMERI02G31910, NCRNA_789, OMERI11G04510, OMERI02G12040, OMERI09G06830, OMERI08G02800, OMERI03G38120, OMERI10G14350, OMERI04G07200, OMERI01G19020, OMERI05G19970, OMERI01G37900, OMERI03G28570, OMERI11G02840, OMERI05G13250, OMERI03G12700, OMERI05G09310, OMERI03G16900, OMERI05G19010, OMERI02G29380, OMERI08G14870,
OMERI04G25490, OMERI08G09710, OMERI07G12420, OMERI01G07880, OMERI02G17640, OMERI01G41570, OMERI02G21540, OMERI09G03060, OMERI07G16070, OMERI12G03870, OMERI06G04100, NCRNA_644, NCRNA_827, OMERI12G13590, OMERI06G11030, OMERI04G08500, OMERI03G07090, OMERI06G16390, OMERI01G36850, OMERI01G19170, OMERI03G13030, OMERI01G30990, OMERI09G12440, OMERI11G16210, OMERI01G41080,
OMERI05G13380, OMERI05G20280, OMERI07G10120, OMERI07G08410, OMERI01G14040, OMERI01G14430, OMERI08G17080, OMERI06G27320, OMERI01G41230, OMERI02G06440, OMERI01G05960, OMERI12G03910, OMERI06G08850, OMERI03G21110, OMERI05G21090, TRNA_50, OMERI06G17910, OMERI10G08830, OMERI10G13890, OMERI11G03360, OMERI05G14110, OMERI05G02210, OMERI12G05190, OMERI02G16760, OMERI08G06460,
OMERI10G12300, OMERI01G20630, OMERI12G03370, OMERI08G17720, OMERI01G27410, OMERI04G17290, OMERI03G00700, OMERI08G18450, OMERI02G16600, OMERI01G28230, OMERI03G20650, OMERI02G22430, OMERI02G15120, OMERI08G03490, OMERI08G08300, NCRNA_1343, OMERI11G17180, OMERI04G11020, OMERI10G12970, OMERI01G11960, OMERI08G17610, OMERI02G21150, OMERI11G17970, OMERI03G38110, OMERI10G10360,
OMERI09G04780, OMERI12G14940, OMERI01G32900, NCRNA_1039, NCRNA_115, OMERI06G23240, OMERI02G26170, OMERI12G02810, OMERI11G17570, OMERI03G11350, OMERI02G28410, NCRNA_350, OMERI07G21180, OMERI05G17400, OMERI09G14270, NCRNA_155, OMERI07G03110, NCRNA_1237, OMERI03G02200, OMERI12G00500, OMERI01G33820, OMERI02G01990, OMERI02G08260, OMERI08G12690, OMERI05G09350,
OMERI08G03480, OMERI12G04390, OMERI08G10420, OMERI02G34570, OMERI02G35580, OMERI01G00310, OMERI06G27140, OMERI02G10820, OMERI01G23760, OMERI03G25170, OMERI02G17800, OMERI12G07320, NCRNA_1051, OMERI05G04130, OMERI05G21440, NCRNA_592, OMERI07G10970, OMERI03G06630, NCRNA_6737, OMERI05G16270, NCRNA_241, OMERI06G09450, OMERI11G13650, OMERI01G04480, OMERI02G15720,
OMERI01G30400, OMERI04G23430, OMERI04G07970, OMERI11G16050, OMERI02G09950, OMERI01G35180, OMERI08G00990, OMERI10G08450, OMERI12G06820, OMERI12G14160, OMERI04G10670, OMERI04G21040, OMERI01G17310, TRNA_376, OMERI01G24170, NCRNA_147, OMERI08G13480, OMERI12G14680, OMERI12G07210, OMERI07G05170, OMERI06G18080, OMERI06G25400, OMERI02G14340, OMERI11G06500, OMERI06G06590,
OMERI02G02260, OMERI04G18700, OMERI03G14230, NCRNA_786, OMERI06G13500, OMERI11G02170, OMERI03G00990, OMERI09G04470, OMERI02G22860, OMERI11G16340, OMERI03G29550, OMERI06G19130, OMERI03G30710, OMERI01G00340, OMERI09G07770, OMERI01G39970, OMERI02G20340, OMERI02G12050, OMERI02G08980, OMERI05G04480, OMERI04G15290, OMERI09G07360, OMERI02G17680, OMERI06G07180, OMERI08G04090,
OMERI04G23530, OMERI12G12260, OMERI02G15440, OMERI08G10970, OMERI03G31150, OMERI01G04290, OMERI12G11070, OMERI10G08840, OMERI01G03570, OMERI12G01630, OMERI07G21280, OMERI01G26880, OMERI10G14000, OMERI03G37480, OMERI07G01490, OMERI06G17780, OMERI03G22820, OMERI07G18530, OMERI01G33690, OMERI07G08750, OMERI07G10890, OMERI10G02690, OMERI03G28520, OMERI10G03430, OMERI03G00550,
OMERI04G11900, OMERI08G03040, OMERI01G40400, OMERI10G13850, OMERI02G23280, OMERI01G17070, OMERI03G36100, OMERI05G21100, OMERI08G11940, OMERI01G42100, OMERI11G02130, OMERI03G25860, OMERI12G12910, OMERI08G12890, NCRNA_6823, NCRNA_1004, OMERI06G02700, OMERI01G20610, OMERI06G16030, OMERI04G07790, OMERI02G30440, OMERI02G13070, OMERI04G18740, OMERI01G41670, OMERI10G09930,
OMERI12G04200, OMERI02G05650, OMERI02G14970, OMERI03G01060, OMERI04G23150, OMERI06G03730, OMERI03G35990, OMERI11G01640, NCRNA_974, OMERI04G04940, OMERI03G27860, NCRNA_7176, OMERI10G01190, NCRNA_20, OMERI12G00060, OMERI02G20360, OMERI02G30030, OMERI02G08740, OMERI05G07960, OMERI05G02270, OMERI12G08660, OMERI11G09940, OMERI06G17670, TRNA_28, OMERI06G25450,
OMERI10G13380, NCRNA_2053, OMERI09G05950, OMERI11G02740, OMERI11G13170, OMERI05G02260, OMERI07G13050, OMERI11G01810, OMERI03G04580, OMERI01G31060, OMERI09G11140, OMERI05G06610, OMERI12G08190, OMERI08G10790, OMERI04G03840, OMERI04G23720, OMERI01G21580, OMERI01G20450, OMERI01G13220, OMERI03G16060, OMERI03G10620, OMERI09G03040, OMERI02G20230, OMERI04G18160, OMERI02G09120,
OMERI07G11280, OMERI03G33420, OMERI08G17480, OMERI07G13140, OMERI11G15770, OMERI01G20290, OMERI04G18210, OMERI03G32450, OMERI06G23780, OMERI04G16720, OMERI06G01330, OMERI01G35710, OMERI03G17080, OMERI07G13270, OMERI12G13360, OMERI12G12610, TRNA_244, OMERI02G02650, OMERI11G08860, OMERI04G13610, OMERI09G08400, OMERI08G17550, OMERI05G09020, OMERI04G07040, OMERI01G33550,
NCRNA_539, OMERI10G08990, OMERI04G20590, NCRNA_6733, OMERI06G01870, OMERI08G10080, OMERI01G22360, OMERI11G12600, OMERI05G18690, OMERI11G11420, OMERI10G05240, OMERI05G15800, OMERI03G18620, OMERI06G03600, OMERI12G07140, OMERI09G14530, OMERI07G14050, OMERI07G21730, OMERI01G24130, OMERI06G26560, OMERI06G15840, OMERI07G10190, OMERI02G15670, OMERI04G13940, OMERI01G40120,
OMERI08G13540, OMERI01G06760, OMERI03G02470, OMERI06G17580, NCRNA_770, OMERI01G06750, OMERI03G00970, OMERI01G08510, OMERI07G15860, OMERI02G11810, OMERI03G02560, OMERI04G24690, OMERI01G00320, OMERI08G03630, NCRNA_1025, OMERI01G42350, OMERI01G15340, OMERI05G09070, OMERI05G16710, OMERI01G24210, OMERI02G17570, OMERI04G04750, OMERI11G01190, OMERI01G05670, OMERI07G05030,
OMERI07G10400, OMERI01G08870, OMERI08G03580, OMERI11G08240, OMERI09G06330, OMERI02G14720, OMERI02G05010, OMERI02G09920, OMERI09G14780, OMERI01G19470, OMERI12G06150, OMERI05G12570, OMERI08G03990, OMERI04G23790, OMERI03G37710, OMERI10G07830, OMERI02G14580, OMERI07G19410, OMERI03G02940, OMERI08G10190, OMERI07G01810, OMERI09G12380, OMERI03G20380, OMERI01G06940, OMERI03G38050,
OMERI09G03600, OMERI08G16200, OMERI04G04350, OMERI03G21610, OMERI07G15650, OMERI01G22040, OMERI01G00930, OMERI08G11710, OMERI01G25190, NCRNA_6978, OMERI02G09700, OMERI05G00250, OMERI06G06630, OMERI03G10530, OMERI05G06200, OMERI09G00550, OMERI06G03200, OMERI04G10230, OMERI03G06820, OMERI02G01040, OMERI06G21140, OMERI03G03500, OMERI06G20460, OMERI01G30790, OMERI12G08380,
NCRNA_737, OMERI03G34230, OMERI04G03310, OMERI11G14520, NCRNA_1987, OMERI01G12750, OMERI01G34640, OMERI03G18610, OMERI12G11000, OMERI03G10760, TRNA_161, NCRNA_1019, OMERI02G13490, OMERI10G14190, OMERI07G10820, OMERI12G10380, OMERI03G08430, OMERI04G15130, OMERI11G17910, OMERI09G06490, OMERI01G06610, OMERI04G17030, OMERI09G03500, TRNA_35, OMERI03G21390,
OMERI11G08520, OMERI04G16960, OMERI07G18020, OMERI04G19970, OMERI01G27460, OMERI04G15670, OMERI01G39880, OMERI08G14380, OMERI02G29160, OMERI12G11800, OMERI10G07780, OMERI03G06920, NCRNA_368, TRNA_239, OMERI04G17190, NCRNA_183, OMERI06G06660, OMERI05G02750, OMERI04G13440, OMERI02G26530, OMERI08G18190, OMERI01G30770, OMERI12G03230, OMERI04G19530, OMERI04G14640,
OMERI02G07750, OMERI03G20880, OMERI08G07210, OMERI12G01950, OMERI04G06430, OMERI11G18620, OMERI07G21860, OMERI03G27290, NCRNA_6732, OMERI11G00620, OMERI05G06230, OMERI03G34260, OMERI07G21560, OMERI12G07680, OMERI10G08550, OMERI03G03090, NCRNA_7207, OMERI07G00750, OMERI11G05100, OMERI04G12330, OMERI01G36210, OMERI12G15090, OMERI11G06380, OMERI12G08200, OMERI10G15250,
OMERI02G33130, OMERI04G01260, NCRNA_2083, OMERI12G09130, OMERI10G08290, OMERI06G19680, OMERI02G27230, TRNA_504, OMERI10G10910, OMERI08G07200, OMERI09G09330, OMERI06G24380, OMERI01G01420, OMERI11G01110, OMERI03G27340, OMERI01G35690, OMERI11G08100, OMERI01G04090, OMERI03G33360, OMERI04G17590, OMERI02G21360, OMERI06G22040, NCRNA_1371, NCRNA_1940, NCRNA_198,
OMERI10G02590, NCRNA_2027, OMERI02G23250, OMERI07G18670, OMERI03G21680, OMERI06G26090, TRNA_268, OMERI01G08850, OMERI06G17110, TRNA_403, OMERI01G22410, OMERI02G18540, OMERI05G11870, OMERI03G15010, OMERI12G00300, OMERI06G14700, OMERI10G04160, OMERI08G13490, OMERI06G06490, OMERI05G05760, OMERI05G24020, OMERI05G07810, NCRNA_762, OMERI12G01110, OMERI04G04270,
OMERI03G14570, OMERI05G11390, OMERI05G06090, OMERI03G08050, OMERI06G10810, OMERI08G13050, OMERI04G21280, OMERI05G18390, OMERI11G10200, OMERI03G27230, OMERI03G30020, OMERI01G08670, OMERI02G01050, OMERI07G04170, OMERI06G26400, OMERI02G08840, OMERI11G04540, OMERI01G07010, OMERI04G18220, OMERI02G05130, OMERI03G05260, OMERI06G00630, OMERI05G05120, OMERI01G32260, OMERI02G19280,
OMERI08G16290, OMERI03G00800, OMERI02G18570, OMERI07G05840, OMERI07G06010, OMERI01G32780, OMERI05G01650, OMERI06G24640, OMERI06G26300, NCRNA_6710, OMERI06G14720, OMERI09G03950, OMERI02G19310, OMERI01G06020, OMERI11G16470, OMERI01G23370, OMERI03G18770, OMERI06G01590, OMERI06G25680, OMERI03G21260, OMERI05G16350, OMERI02G24980, OMERI02G28210, OMERI01G09670, OMERI01G18640,
OMERI08G05360, OMERI06G11690, NCRNA_180, OMERI04G23660, OMERI03G33350, OMERI11G05040, OMERI06G18680, OMERI01G28690, OMERI01G04190, OMERI05G18650, OMERI03G11660, OMERI03G15170, OMERI11G12450, OMERI06G22280, OMERI02G13000, OMERI11G11130, OMERI11G11210, OMERI07G02070, OMERI01G36320, OMERI02G35490, OMERI02G00360, OMERI06G26410, OMERI06G00890, OMERI04G09750, OMERI02G15880,
OMERI10G03320, OMERI01G38030, OMERI03G20440, OMERI01G04160, OMERI02G06130, OMERI03G25680, OMERI02G31440, OMERI01G13860, OMERI07G14500, OMERI01G09180, OMERI06G06140, OMERI05G08830, OMERI08G04580, TRNA_231, OMERI07G01160, OMERI01G04970, OMERI03G38250, OMERI11G03080, OMERI11G03060, OMERI05G18370, OMERI04G09380, OMERI02G09790, OMERI01G27330, OMERI09G06250, OMERI03G24640,
NCRNA_2078, OMERI03G32800, OMERI03G32030, OMERI05G09000, OMERI06G12470, OMERI03G35410, OMERI09G09890, OMERI03G15910, OMERI09G05560, OMERI07G19290, OMERI05G21560, OMERI10G04240, OMERI04G01540, OMERI05G06070, OMERI06G11730, OMERI07G11940, OMERI03G08670, OMERI04G02280, OMERI02G01100, OMERI03G10520, OMERI10G13150, OMERI04G16790, OMERI04G07520, OMERI04G14750, OMERI04G18660,
OMERI07G00450, OMERI02G31450, OMERI05G21800, OMERI02G27750, OMERI03G23800, OMERI11G02080, OMERI06G23140, OMERI02G20850, OMERI02G08580, OMERI02G10190, OMERI01G05730, OMERI07G12250, OMERI08G05700, OMERI11G04560, OMERI01G17970, OMERI01G32320, OMERI02G13240, OMERI02G09960, OMERI01G08940, OMERI11G04280, OMERI05G23290, OMERI03G06440, OMERI01G17080, OMERI11G16440, OMERI05G18570,
OMERI01G41710, NCRNA_7111, OMERI03G16810, OMERI01G16880, OMERI05G08270, OMERI09G12820, OMERI09G04280, OMERI04G10220, OMERI01G23800, OMERI09G01880, OMERI07G12220, OMERI02G35630, OMERI10G08940, OMERI06G18300, OMERI10G02260, OMERI06G14130, OMERI05G20560, OMERI05G01030, OMERI03G38180, OMERI04G16260, OMERI05G19270, OMERI05G17160, OMERI07G13100, OMERI01G10970, NCRNA_992,
OMERI12G01710, OMERI06G20920, OMERI03G08380, OMERI07G10690, OMERI01G25720, OMERI09G00960, OMERI02G11820, OMERI03G16980, OMERI04G23500, OMERI08G08260, OMERI10G06270, OMERI12G11980, OMERI04G18540, OMERI05G12030, NCRNA_591, OMERI08G12950, OMERI10G12040, OMERI01G16690, OMERI06G00740, NCRNA_679, OMERI12G03250, OMERI08G02090, OMERI03G12130, OMERI12G03270, OMERI10G05190,
OMERI12G07050, NCRNA_6766, OMERI03G12210, OMERI03G03110, OMERI02G35590, OMERI12G11030, OMERI08G17880, OMERI01G11850, OMERI02G09970, OMERI01G41040, OMERI03G10770, OMERI02G02150, OMERI06G19270, OMERI11G19540, OMERI11G02040, OMERI01G11890, OMERI12G12270, OMERI06G16630, OMERI03G12160, OMERI05G09850, OMERI02G03940, OMERI06G23830, OMERI08G15240, TRNA_36
